Organism: Syntrophothermus lipocalidus DSM 12680. Proteins placed by automatic annotation (unreviewed entries).

Sub-pathway: 2-hydroxy-3-oxobutyl phosphate from D-ribulose 5-phosphate
Step 1 of 1: 3,4-dihydroxy-2-butanone-4-phosphate synthase (EC 4.1.99.12); GTP cyclohydrolase II (EC 3.5.4.25). Genes: ribBA (Slip_0871, D7CLR6)
  D-ribulose 5-phosphate = (2S)-2-hydroxy-3-oxobutyl phosphate + formate + H(+) [RHEA:18457]
  GTP + 4 H2O = 2,5-diamino-6-hydroxy-4-(5-phosphoribosylamino)-pyrimidine + formate + 2 phosphate + 3 H(+) [RHEA:23704]

Sub-pathway: 5-amino-6-(D-ribitylamino)uracil from GTP
Step 2 of 4: diaminohydroxyphosphoribosylaminopyrimidine deaminase (EC 3.5.4.26); 5-amino-6-(5-phosphoribosylamino)uracil reductase (EC 1.1.1.193). Genes: Slip_0869 (D7CLR4)
  2,5-diamino-6-hydroxy-4-(5-phosphoribosylamino)-pyrimidine + H2O + H(+) = 5-amino-6-(5-phospho-D-ribosylamino)uracil + NH4(+) [RHEA:21868]
  5-amino-6-(5-phospho-D-ribitylamino)uracil + NADP(+) = 5-amino-6-(5-phospho-D-ribosylamino)uracil + NADPH + H(+) [RHEA:17845]

Sub-pathway: riboflavin from 2-hydroxy-3-oxobutyl phosphate and 5-amino-6-(D-ribitylamino)uracil
Step 1 of 2: 6,7-dimethyl-8-ribityllumazine synthase (EC 2.5.1.78). Genes: ribH (Slip_0872, D7CLR7)
  (2S)-2-hydroxy-3-oxobutyl phosphate + 5-amino-6-(D-ribitylamino)uracil = 6,7-dimethyl-8-(1-D-ribityl)lumazine + phosphate + 2 H2O + H(+) [RHEA:26152]

Pathway: riboflavin biosynthesis (cofactor biosynthesis) in Syntrophothermus lipocalidus DSM 12680.
